Organism: Ptilorrhoa leucosticta. Proteins placed by automatic annotation (unreviewed entries).

Other members. Genes: Pisd (PTILEU_R04475, A0A7K8M0T6), Pcyt2 (PTILEU_R06103, A0A7K8MJG6)

Pathway: phosphatidylethanolamine biosynthesis (phospholipid metabolism) in Ptilorrhoa leucosticta.
